L-serine biosynthesis in Starkeya nomas

Class: Amino-acid biosynthesis. Proteins placed by automatic annotation (unreviewed entries).

Sub-pathway: L-serine from 3-phospho-D-glycerate
Step 1 of 3: phosphoglycerate dehydrogenase (EC 1.1.1.95); 2-oxoglutarate reductase (EC 1.1.1.399). Genes: serA (STARVERO_03029, A0A5S9PHD3)
  (2R)-3-phosphoglycerate + NAD(+) = 3-phosphooxypyruvate + NADH + H(+) [RHEA:12641]
  (R)-2-hydroxyglutarate + NAD(+) = 2-oxoglutarate + NADH + H(+) [RHEA:49612]
Step 2 of 3: phosphoserine transaminase (EC 2.6.1.52). Genes: serC (STARVERO_03030, A0A5S9PHV5)
  O-phospho-L-serine + 2-oxoglutarate = 3-phosphooxypyruvate + L-glutamate [RHEA:14329]
Step 3 of 3: phosphoserine phosphatase (EC 3.1.3.3). Genes: STARVERO_03139 (A0A5S9PKF1)
  O-phospho-D-serine + H2O = D-serine + phosphate [RHEA:24873]
  O-phospho-L-serine + H2O = L-serine + phosphate [RHEA:21208]
